D-alanine biosynthesis in Adlercreutzia caecimuris B7

Class: Amino-acid biosynthesis. Proteins placed by automatic annotation (unreviewed entries).

Sub-pathway: D-alanine from L-alanine
Step 1 of 1: alanine racemase (EC 5.1.1.1). Genes: C811_01079 (R9KWA4)
  L-alanine = D-alanine [RHEA:20249]
